Xylan degradation in Streptomyces corynorhini

Class: Glycan degradation. Proteins placed by automatic annotation (unreviewed entries).

Other members. Genes: DVH02_29400 (A0A370AYG2)
